A KEGG organism pathway
Organism: Usitatibacter palustris (Prokaryotes > Bacteria > Betaproteobacteria > Usitatibacter)
Projected from a reference pathway through KEGG orthologs, so not all of it need apply to this organism.

## Reaction sequence 1
Step 1: Phosphoenolpyruvate + D-Erythrose 4-phosphate => 2-Dehydro-3-deoxy-D-arabino-heptonate 7-phosphate. Phosphoenolpyruvate + D-Erythrose 4-phosphate + H2O <=> 2-Dehydro-3-deoxy-D-arabino-heptonate 7-phosphate + Orthophosphate (R01826, EC 2.5.1.54). Catalysed by 3-deoxy-7-phosphoheptulonate synthase: aroG_1 (DSM104440_02542), aroG_2 (DSM104440_02543); 3-deoxy-7-phosphoheptulonate synthase: aroF (DSM104440_02541).
Step 2: 2-Dehydro-3-deoxy-D-arabino-heptonate 7-phosphate => 3-Dehydroquinate. 2-Dehydro-3-deoxy-D-arabino-heptonate 7-phosphate <=> 3-Dehydroquinate + Orthophosphate (R03083, EC 4.2.3.4). Catalysed by 3-dehydroquinate synthase: aroB (DSM104440_00020).
Step 3: 3-Dehydroquinate <=> 3-Dehydroshikimate. 3-Dehydroquinate <=> 3-Dehydroshikimate + H2O (R03084, EC 4.2.1.10). Catalysed by 3-dehydroquinate dehydratase II: aroQ (DSM104440_03740).
Step 4: 3-Dehydroshikimate <=> Shikimate. Shikimate + NADP+ <=> 3-Dehydroshikimate + NADPH + H+ (R02413, EC 1.1.1.25). Catalysed by shikimate dehydrogenase: aroE (DSM104440_03703).
Step 5: Shikimate => Shikimate 3-phosphate. ATP + Shikimate <=> ADP + Shikimate 3-phosphate (R02412, EC 2.7.1.71). Catalysed by shikimate kinase: aroK (DSM104440_00021); shikimate kinase / 3-dehydroquinate synthase: aroB.
Step 6: Shikimate 3-phosphate <=> 5-O-(1-Carboxyvinyl)-3-phosphoshikimate. Phosphoenolpyruvate + Shikimate 3-phosphate <=> Orthophosphate + 5-O-(1-Carboxyvinyl)-3-phosphoshikimate (R03460, EC 2.5.1.19). Catalysed by 3-phosphoshikimate 1-carboxyvinyltransferase: aroA (DSM104440_02366).
Step 7: 5-O-(1-Carboxyvinyl)-3-phosphoshikimate => Chorismate. 5-O-(1-Carboxyvinyl)-3-phosphoshikimate <=> Chorismate + Orthophosphate (R01714, EC 4.2.3.5). Catalysed by chorismate synthase: aroC (DSM104440_01467).

## Reaction sequence 2
Step 1: Chorismate => Anthranilate. Chorismate + Ammonia <=> Anthranilate + Pyruvate + H2O (R00985, EC 4.1.3.27). Catalysed by anthranilate synthase component I: trpE (DSM104440_00478); anthranilate synthase component II: trpG (DSM104440_00479). Alternatively: Chorismate + L-Glutamine <=> Anthranilate + Pyruvate + L-Glutamate (R00986, EC 4.1.3.27). Catalysed by anthranilate synthase component I: trpE; anthranilate synthase component II: trpG.
Step 2: Anthranilate <=> N-(5-Phospho-D-ribosyl)anthranilate. N-(5-Phospho-D-ribosyl)anthranilate + Diphosphate <=> Anthranilate + 5-Phospho-alpha-D-ribose 1-diphosphate (R01073, EC 2.4.2.18). Catalysed by anthranilate phosphoribosyltransferase: trpD (DSM104440_00480).
Step 3: N-(5-Phospho-D-ribosyl)anthranilate <=> 1-(2-Carboxyphenylamino)-1-deoxy-D-ribulose 5-phosphate (R03509, EC 5.3.1.24). Catalysed by phosphoribosylanthranilate isomerase: trpF (DSM104440_01487).
Step 4: 1-(2-Carboxyphenylamino)-1-deoxy-D-ribulose 5-phosphate <=> Indoleglycerol phosphate. 1-(2-Carboxyphenylamino)-1-deoxy-D-ribulose 5-phosphate <=> Indoleglycerol phosphate + CO2 + H2O (R03508, EC 4.1.1.48). Catalysed by indole-3-glycerol phosphate synthase: trpC (DSM104440_00481).
Step 5: Indoleglycerol phosphate <=> L-Tryptophan. L-Serine + Indoleglycerol phosphate <=> L-Tryptophan + D-Glyceraldehyde 3-phosphate + H2O (R02722, EC 4.2.1.20). Catalysed by tryptophan synthase alpha chain: trpA (DSM104440_01489); tryptophan synthase beta chain: trpB (DSM104440_01488).

## Reaction sequence 3
Step 1: Chorismate <=> Prephenate (R01715, EC 5.4.99.5). Catalysed by chorismate mutase / prephenate dehydratase: pheA (DSM104440_02369).
Step 2: Prephenate <=> 3-(4-Hydroxyphenyl)pyruvate. Prephenate + NAD+ <=> 3-(4-Hydroxyphenyl)pyruvate + CO2 + NADH + H+ (R01728, EC 1.3.1.12). Catalysed by prephenate dehydrogenase: tyrC (DSM104440_02367).
Step 3: 3-(4-Hydroxyphenyl)pyruvate <=> L-Tyrosine. L-Tyrosine + 2-Oxoglutarate <=> 3-(4-Hydroxyphenyl)pyruvate + L-Glutamate (R00734, EC 2.6.1.1, 2.6.1.9). Catalysed by aspartate aminotransferase: aatA (DSM104440_02043); histidinol-phosphate aminotransferase: hisC (DSM104440_02368), hisC2 (DSM104440_03211).

## Further reactions
* Prephenate => Phenylpyruvate. Prephenate <=> Phenylpyruvate + H2O + CO2 (R01373, EC 4.2.1.51). Catalysed by chorismate mutase / prephenate dehydratase: pheA.
* Phenylpyruvate <=> L-Phenylalanine. L-Phenylalanine + 2-Oxoglutarate <=> Phenylpyruvate + L-Glutamate (R00694, EC 2.6.1.1, 2.6.1.9). Catalysed by aspartate aminotransferase: aatA; histidinol-phosphate aminotransferase: hisC, hisC2.
* L-Arogenate => L-Phenylalanine. L-Arogenate <=> L-Phenylalanine + H2O + CO2 (R00691, EC 4.2.1.51). Catalysed by chorismate mutase / prephenate dehydratase: pheA.
* Indoleglycerol phosphate <=> Indole. Indoleglycerol phosphate <=> Indole + D-Glyceraldehyde 3-phosphate (R02340, EC 4.2.1.20). Catalysed by tryptophan synthase alpha chain: trpA; tryptophan synthase beta chain: trpB.
* Indole => L-Tryptophan. L-Serine + Indole <=> L-Tryptophan + H2O (R00674, EC 4.2.1.20). Catalysed by tryptophan synthase alpha chain: trpA; tryptophan synthase beta chain: trpB.
* L-Phenylalanine => L-Tyrosine. Tetrahydrobiopterin + L-Phenylalanine + Oxygen <=> Dihydrobiopterin + L-Tyrosine + H2O (R01795, EC 1.14.16.1). Catalysed by phenylalanine-4-hydroxylase: phhA (DSM104440_02990).

The pathway described above: Phenylalanine, tyrosine and tryptophan biosynthesis - Usitatibacter palustris
KEGG pathway upl00400
Class: Metabolism > Amino acid metabolism

## Modules complete in this genome
* Shikimate pathway, phosphoenolpyruvate + erythrose-4P => chorismate (M00022)
* Tryptophan biosynthesis, chorismate => tryptophan (M00023)
